Organism: Geotoga petraea. Proteins placed by automatic annotation (unreviewed entries).

Sub-pathway: L-proline from L-glutamate 5-semialdehyde
Step 1 of 1: pyrroline-5-carboxylate reductase (EC 1.5.1.2). Genes: proC (SAMN04488588_0940, A0A1G6KZ21)
  L-proline + NADP(+) = (S)-1-pyrroline-5-carboxylate + NADPH + 2 H(+) [RHEA:14109]
  L-proline + NAD(+) = (S)-1-pyrroline-5-carboxylate + NADH + 2 H(+) [RHEA:14105]

Pathway: L-proline biosynthesis (amino-acid biosynthesis) in Geotoga petraea.
